Organism: Pantoea wallisii. Proteins placed by automatic annotation (unreviewed entries).

Sub-pathway: precorrin-2 from uroporphyrinogen III
Step 1 of 1: uroporphyrinogen-III C-methyltransferase (EC 2.1.1.107); sirohydrochlorin ferrochelatase (EC 4.99.1.4); precorrin-2 dehydrogenase (EC 1.3.1.76). Genes: cysG (HA48_09355, A0A1X1D9W8)
  uroporphyrinogen III + 2 S-adenosyl-L-methionine = precorrin-2 + 2 S-adenosyl-L-homocysteine + H(+) [RHEA:32459]
  siroheme + 2 H(+) = sirohydrochlorin + Fe(2+) [RHEA:24360]
  precorrin-2 + NAD(+) = sirohydrochlorin + NADH + 2 H(+) [RHEA:15613]

Not placed at a step:
Other members. Genes: HA48_00835 (A0A1X1DE88)

Pathway: siroheme biosynthesis (porphyrin-containing compound metabolism) in Pantoea wallisii.
